Butanoate metabolism in Pedobacter arcticus A12
Subsystem of EMBL GEMs Pedobacter arcticus A12, a genome-scale metabolic model of Pedobacter arcticus A12. It holds 3 reactions and 3 genes.
The model file names no subsystems; reactions are grouped by the subsystem or pathway that their identifiers have in BiGG, VMH, KEGG or MetaCyc, so a group may be only a fragment of its pathway.

reaction | equation | compartment | EC | gene rule | PMID
Acetoin dehydrogenase | Nicotinamide adenine dinucleotide + R Acetoin -> H+ + Nicotinamide adenine dinucleotide - reduced + Diacetyl | cytosol | 1.1.1.303 | WP_017259993.1 | -
Acetoin dehydrogenase | Nicotinamide adenine dinucleotide phosphate + R Acetoin -> H+ + Nicotinamide adenine dinucleotide phosphate - reduced + Diacetyl | cytosol | - | WP_017259993.1 | -
HCO3 equilibration reaction | CO2 + H2O <-> H+ + Bicarbonate | cytosol | 4.2.1.1 | WP_017259376.1 or WP_017259377.1 (can also be spontaneous) | -

Genes: WP_017259993.1, WP_017259376.1, WP_017259377.1